16S rRNA modification in Thermus thermophilus HB8

Genome GCF_000091545.1 (Deinococcota); 11 of 16 orthologous groups present.

- RsmA, 16S rRNA A1518 and A1519 N6-dimethyltransferase RsmA/KsgA/DIM1 (COG0030; EC 2.1.1.182): TTH_RS00435 (WP_011227698.1, 271 aa)
  adenosine(1518)/adenosine(1519) in 16S rRNA + 4 S-adenosyl-L-methionine = N(6)-dimethyladenosine(1518)/N(6)-dimethyladenosine(1519) in 16S rRNA + 4 S-adenosyl-L-homocysteine + 4 H(+)
- RsmB, 16S rRNA C967 or C1407 C5-methylase, RsmB/RsmF family (COG0144; EC 2.1.1.176): TTH_RS04395 (WP_011228244.1, 398 aa), TTH_RS07025 (WP_011228642.1, 456 aa)
  cytidine(967) in 16S rRNA + S-adenosyl-L-methionine = 5-methylcytidine(967) in 16S rRNA + S-adenosyl-L-homocysteine + H(+)
- RsmC, 16S rRNA G1207 or 23S rRNA G1835 methylase RsmC/RlmG (COG2813; EC 2.1.1.172;EC 2.1.1.174): TTH_RS02780 (WP_011228006.1, 375 aa)
  guanosine(1207) in 16S rRNA + S-adenosyl-L-methionine = N(2)-methylguanosine(1207) in 16S rRNA + S-adenosyl-L-homocysteine + H(+); guanosine(1835) in 23S rRNA + S-adenosyl-L-methionine = N(2)-methylguanosine(1835) in 23S rRNA + S-adenosyl-L-homocysteine + H(+)
- RsmD, 16S rRNA G966 N2-methylase RsmD (COG0742; EC 2.1.1.171): TTH_RS04725 (WP_024119826.1, 171 aa)
  guanosine(966) in 16S rRNA + S-adenosyl-L-methionine = N(2)-methylguanosine(966) in 16S rRNA + S-adenosyl-L-homocysteine + H(+)
- RsmE, 16S rRNA U1498 N3-methylase RsmE (COG1385; EC 2.1.1.193): TTH_RS03425 (WP_011228101.1, 228 aa)
  uridine(1498) in 16S rRNA + S-adenosyl-L-methionine = N(3)-methyluridine(1498) in 16S rRNA + S-adenosyl-L-homocysteine + H(+)
- RsmG, 16S rRNA G527 N7-methylase RsmG (COG0357; EC 2.1.1.170): TTH_RS10005 (WP_011229055.1, 249 aa)
  guanosine(527) in 16S rRNA + S-adenosyl-L-methionine = N(7)-methylguanosine(527) in 16S rRNA + S-adenosyl-L-homocysteine
- RmsH, 16S rRNA C1402 N4-methylase RsmH (COG0275; EC 2.1.1.199): TTH_RS05480 (WP_011228422.1, 285 aa)
  cytidine(1402) in 16S rRNA + S-adenosyl-L-methionine = N(4)-methylcytidine(1402) in 16S rRNA + S-adenosyl-L-homocysteine + H(+)
- RsmI, 16S rRNA C1402 (ribose-2'-O) methylase RsmI (COG0313; EC 2.1.1.198): TTH_RS09965 (WP_011229050.1, 264 aa)
  cytidine(1402) in 16S rRNA + S-adenosyl-L-methionine = 2'-O-methylcytidine(1402) in 16S rRNA + S-adenosyl-L-homocysteine + H(+)
- RimM, 16S rRNA maturation factor RimM (COG0806): TTH_RS05260 (WP_011228392.1, 162 aa)
- RsuA, 16S rRNA U516 or 23S rRNA U2605 pseudouridylate synthase RsuA (COG1187; EC 5.4.99.19): TTH_RS00780 (WP_011174202.1, 243 aa), TTH_RS01140 (WP_011227785.1, 235 aa)
  uridine(516) in 16S rRNA = pseudouridine(516) in 16S rRNA
- YbeY, 16S rRNA maturation RNase YbeY (COG0319): TTH_RS05320 (WP_011173125.1, 139 aa)
Not found in this genome: IMP4 (COG2136), Nop10 (COG2260), Tsr3 (COG2042), GAR1 (COG3277), RlmE (COG0293)
